One subsystem of EMBL GEMs Saccharomonospora viridis DSM 43017, a genome-scale metabolic model of Saccharomonospora viridis DSM 43017: 81 reactions and 88 genes.
The model file names no subsystems; reactions are grouped by the subsystem or pathway that their identifiers have in BiGG, VMH, KEGG or MetaCyc, so a group may be only a fragment of its pathway.

reaction | equation | compartment | EC | gene rule | PMID
S-Propane-1,2-diol facilitated transport | (S)-Propane-1,2-diol [extracellular space] ⇌ (S)-Propane-1,2-diol [cytosol] | several | - | WP_012796078.1 | -
Lacaldehyde reductase (S-propane-1,2-diol forming) | H+ + L-Lactaldehyde + NADH ⇌ (S)-Propane-1,2-diol + NAD+ | cytosol | 1.1.1.77 | - | -
2hh24dd hydratase | H2O + 2-Hydroxyhepta-2-4-dienedioate → 2,4-Dihydroxyhept-2-enedioate | cytosol | - | WP_015786140.1 | -
2,4-dihydroxyhept-2-ene-1,7-dioic acid aldolase | 2,4-Dihydroxyhept-2-enedioate → Pyruvate + Succinic semialdehyde | cytosol | 4.1.2.52 | - | -
Acetate-CoA ligase (ADP-forming) | ATP + CoA + Propionate (n-C3:0) → ADP + Phosphate + Propanoyl-CoA | cytosol | 6.2.1.13 | WP_012795708.1 | -
N-acetylmuramate 6-phosphate hydrolase | N-acetylmuramate 6-phosphate + H2O → N-Acetyl-D-glucosamine 6-phosphate + D-Lactate | cytosol | 4.2.1.126 | WP_015787864.1 | -
N-acetylglucosamine-6-phosphate deacetylase | N-Acetyl-D-glucosamine 6-phosphate + H2O → Acetate + D-Glucosamine 6-phosphate | cytosol | 3.5.1.25 | WP_015787638.1 or WP_041323827.1 | -
Glucosamine-6-phosphate deaminase | D-Glucosamine 6-phosphate + H2O → D-Fructose 6-phosphate + Ammonium | cytosol | 3.5.99.6 | WP_015786008.1 | -
Mannose-6-phosphate isomerase | D-Mannose 6-phosphate ⇌ D-Fructose 6-phosphate | cytosol | 5.3.1.8 | WP_015786350.1 or WP_015787147.1 or WP_015787386.1 | -
Adenosine hydrolase | Adenosine + H2O → Adenine + D-Ribose | cytosol | 3.2.2.8 | WP_015787133.1 | -
Ribokinase | ATP + D-Ribose → ADP + H+ + Alpha-D-Ribose 5-phosphate | cytosol | 2.7.1.15 | WP_015786138.1 or WP_015788087.1 or WP_015788205.1 or WP_041322513.1 | -
Alcohol dehydrogenase (methanol) | Methanol + NAD+ ⇌ Formaldehyde + H+ + NADH | cytosol | 1.1.1.244 | WP_012796347.1 or WP_015786437.1 | -
Alcohol dehydrogenase (glycerol) | D-Glyceraldehyde + H+ + NADH ⇌ Glycerol + NAD+ | cytosol | 1.1.1.72 | WP_081435286.1 | -
Glycerol kinase | ATP + Glycerol → ADP + Glycerol 3-phosphate + H+ | cytosol | 2.7.1.30 | WP_012796077.1 | -
Alcohol dehydrogenase (butanol) | NAD+ + Butanol ⇌ Butanal + H+ + NADH | cytosol | 1.1.1, 1.1.1.- | WP_012796347.1 | -
Aldehyde dehydrogenase (butanal, NAD) | Butanal + H2O + NAD+ → Butyrate (n-C4:0) + 2 H+ + NADH | cytosol | - | WP_012796053.1 | -
Altronate hydrolase | D-Altronate → 2-Dehydro-3-deoxy-D-gluconate + H2O | cytosol | 4.2.1.7 | WP_012796215.1 | -
2-dehydro-3-deoxygluconokinase | 2-Dehydro-3-deoxy-D-gluconate + ATP → 2-Dehydro-3-deoxy-D-gluconate 6-phosphate + ADP + H+ | cytosol | 2.7.1.45 | WP_015787216.1 | -
L-fucose isomerase | D Arabinose ⇌ D-Ribulose | cytosol | 5.3.1.3 | - | -
Arginine deiminase | L-Arginine + H2O → L-Citrulline + Ammonium | cytosol | 3.5.3.6 | WP_012795619.1 or WP_012795849.1 | -
3,5-cyclic-nucleotide phosphodiesterase | H2O + Cyclic diguanosine monophosphate → H+ + 5-Phosphoguanylyl(3->5)guanosine | cytosol | - | WP_012795863.1 or WP_015787414.1 or WP_015787964.1 or WP_015788038.1 | -
Cytidine hydrolase | Cytidine + H2O → Cytosine + D-Ribose | cytosol | 3.2.2.8 | WP_015787133.1 | -
Deoxyribokinase | ATP + Deoxyribose → 2-Deoxy-D-ribose 5-phosphate + ADP + H+ | cytosol | 2.7.1.15 | WP_015788205.1 or WP_041322513.1 | -
Deoxyribose-phosphate aldolase | 2-Deoxy-D-ribose 5-phosphate → Acetaldehyde + Glyceraldehyde 3-phosphate | cytosol | 4.1.2.4 | WP_012796054.1 | -
Aldehyde dehydrogenase (acetaldehyde, NAD) | Acetaldehyde + H2O + NAD+ → Acetate + 2 H+ + NADH | cytosol | 1.2.1.5 | WP_012796053.1 or WP_015788055.1 or WP_015788098.1 | -
D(-)-tartrate dehydratase | D-tartrate → H2O + Oxaloacetate | cytosol | 4.2.1.81 | WP_041322834.1 | -
Fructose-1-phosphate kinase | ATP + D-Fructose 1-phosphate → ADP + D-Fructose 1,6-bisphosphate + H+ | cytosol | 2.7.1.56 | WP_015786014.1 | -
Galactarate dehydratase | D-Galactarate → 5-Dehydro-4-deoxy-D-glucarate + H2O | cytosol | 4.2.1.42 | WP_012796215.1 | -
5-dehydro-4-deoxyglucarate aldolase | 5-Dehydro-4-deoxy-D-glucarate → 2-Hydroxy-3-oxopropanoate + Pyruvate | cytosol | 4.1.2.20 | - | -
Hydroxypyruvate isomerase | Hydroxypyruvate ⇌ 2-Hydroxy-3-oxopropanoate | cytosol | 5.3.1.22 | - | -
L-galactonate oxidoreductase | L-Galactonate + NAD+ → H+ + NADH + D-Tagaturonate | cytosol | 1.1.1. | WP_037312328.1 | -
Glucuronate isomerase (D-galacturonate) | D-Galacturonate ⇌ D-Tagaturonate | cytosol | 5.3.1.12 | WP_012796208.1 | -
Tagaturonate reductase | D-Altronate + NAD+ ⇌ H+ + NADH + D-Tagaturonate | cytosol | 1.1.1.58 | - | -
Gluconokinase | ATP + D-Gluconate → 6-Phospho-D-gluconate + ADP + H+ | cytosol | 2.7.1.12 | WP_015786725.1 | -
Glucuronate isomerase (D-glucuronate) | D-Glucuronate ⇌ D-Fructuronate | cytosol | 5.3.1.12 | WP_012796208.1 | -
Mannonate oxidoreductase | D-Mannonate + NAD+ ⇌ D-Fructuronate + H+ + NADH | cytosol | 1.1.1.57 | WP_012796216.1 | -
Hydroxypyruvate reductase (NADH) | H+ + Hydroxypyruvate + NADH → (R)-Glycerate + NAD+ | cytosol | 1.1.1.81 | WP_012796367.1 or WP_015785659.1 or WP_015785882.1 | -
Hydroxypyruvate reductase (NADPH) | H+ + Hydroxypyruvate + NADPH → (R)-Glycerate + NADP+ | cytosol | 1.1.1.81 | WP_012796367.1 | -
L-idonate 5-dehydrogenase | 5-Dehydro-D-gluconate + H+ + NADH ⇌ L-Idonate + NAD+ | cytosol | 1.1.1.366 | - | -
Ketoinositol reductase | Myo-Inositol + NADP+ ⇌ H+ + NADPH + 2-Inosose | cytosol | - | WP_081435337.1 | -
B-galactosidase | H2O + Lactose → D-Galactose + D-Glucose | cytosol | 3.2.1.23 | WP_015787123.1 | -
Galactokinase | ATP + D-Galactose ⇌ ADP + Alpha-D-Galactose 1-phosphate + H+ | cytosol | 2.7.1.6 | WP_015785787.1 | -
Xylose isomerase | D-Glucose ⇌ D-Fructose | cytosol | 5.3.1.5 | WP_015786590.1 | -
Hexokinase (D-fructose:ATP) | ATP + D-Fructose → ADP + D-Fructose 6-phosphate + H+ | cytosol | 2.7.1.4 | WP_041323046.1 | -
B-galactosidase | H2O + Lactose → D-Galactose + D-Glucose | periplasm | 3.2.1.23 | - | -
Lactaldehyde dehydrogenase | H2O + L-Lactaldehyde + NAD+ → 2 H+ + L-Lactate + NADH | cytosol | 1.2.1.22 | WP_012796053.1 or WP_015786035.1 or WP_081435286.1 | -
Malate decarboxylating oxidoreductase (decarboxylating) | D-Malate + NAD+ → CO2 + NADH + Pyruvate | cytosol | 1.1.1.83 | WP_015787304.1 | -
2-methylcitrate dehydratase | 2-Methylcitrate → Cis-2-Methylaconitate + H2O | cytosol | 4.2.1.79 | - | -
2-methylisocitrate dehydratase | Cis-2-Methylaconitate + H2O ⇌ Methylisocitrate | cytosol | 4.2.1.99 | WP_015786702.1 | -
Maltodextrin phosphorylase (maltoheptaose) | Maltoheptaose + Phosphate ⇌ D-Glucose 1-phosphate + Maltohexaose | cytosol | 2.4.1.1 | - | -
Maltodextrin phosphorylase (maltopentaose) | Maltopentaose + Phosphate ⇌ D-Glucose 1-phosphate + Maltotetraose | cytosol | 2.4.1.1 | - | -
Maltodextrin phosphorylase (maltohexaose) | Maltohexaose + Phosphate ⇌ D-Glucose 1-phosphate + Maltopentaose | cytosol | 2.4.1.1 | - | -
Phosphoglucomutase | D-Glucose 1-phosphate ⇌ D-Glucose 6-phosphate | cytosol | 5.4.2.5 | WP_015787374.1 or WP_015787490.1 | -
Alpha,alpha-trehalose-phosphate synthase (UDP-forming) | D-Glucose 6-phosphate + UDPglucose → H+ + Alpha,alpha'-Trehalose 6-phosphate + UDP | cytosol | 2.4.1.15 | WP_015787776.1 | -
Trehalose-phosphatase | H2O + Alpha,alpha'-Trehalose 6-phosphate → Phosphate + Trehalose | cytosol | 3.1.3.12 | WP_037310183.1 | -
Maltose trehalose isomerase | Trehalose ⇌ Maltose | cytosol | 5.4.99.16 | - | -
Maltooligosyltrehalose synthase (maltotetraose) | Maltotetraose → Maltosyltrehalose | cytosol | - | - | -
Maltooligosyltrehalose trehalohydrolase (maltosyltrehalose) | H2O + Maltosyltrehalose → Maltose + Trehalose | cytosol | - | - | -
Methylmalonyl-CoA mutase | Succinyl-CoA → (S)-Methylmalonyl-CoA | cytosol | - | WP_015786763.1 | -
Methylmalonyl-CoA epimerase | (R)-Methylmalonyl-CoA ⇌ (S)-Methylmalonyl-CoA | cytosol | 5.1.99.1 | WP_015786680.1 or WP_037307963.1 | -
Methylmalonyl-CoA mutase | Succinyl-CoA → (R)-Methylmalonyl-CoA | cytosol | 5.4.99.2 | WP_015786763.1 or (WP_012796067.1 and WP_012796068.1) | -
D-mannonate hydrolyase | D-Mannonate → 2-Dehydro-3-deoxy-D-gluconate + H2O | cytosol | 4.2.1.8 | - | -
Phenylacetate-CoA ligase | ATP + CoA + Phenylacetic acid → AMP + Phenylacetyl-CoA + Diphosphate | cytosol | 6.2.1.30 | WP_015786957.1 | -
Ring 1,2-phenylacetyl-CoA epoxidase (NADPH) | H+ + NADPH + O2 + Phenylacetyl-CoA → H2O + NADP+ + Ring 1,2-epoxyphenylacetyl-CoA | cytosol | - | WP_015786950.1 and WP_015786952.1 and WP_015786953.1 and WP_041322873.1 and WP_081435299.1 | -
Ring 1,2-epoxyphenylacetyl-CoA isomerase (oxepin-CoA forming) | Ring 1,2-epoxyphenylacetyl-CoA ⇌ 2-oxepin-2(3H)-ylideneacetyl-CoA | cytosol | - | WP_081435248.1 | -
Oxepin-CoA hydrolase/ 3-oxo-5,6-dehydrosuberyl-CoA semialdehyde dehydrogenase (NADP+) | 2-oxepin-2(3H)-ylideneacetyl-CoA + 2 H2O + NADP+ → 3-oxo-5,6-dehydrosuberyl-CoA + 2 H+ + NADPH | cytosol | - | WP_015786954.1 | -
3-oxo-5,6-dehydrosuberyl-CoA thiolase | 3-oxo-5,6-dehydrosuberyl-CoA + CoA → 2,3-dehydroadipyl-CoA + Acetyl-CoA | cytosol | 2.3.1.223 | WP_015785662.1 and WP_081435248.1 | -
2,3-dehydroadipyl-CoA hydratase | 2,3-dehydroadipyl-CoA + H2O ⇌ (3S)-3-Hydroxyadipyl-CoA | cytosol | 4.2.1.17 | WP_015787235.1 | -
3-hydroxyadipyl-CoA dehydrogenase (NAD+) | (3S)-3-Hydroxyadipyl-CoA + NAD+ ⇌ H+ + NADH + 3-Oxoadipyl-CoA | cytosol | 1.1.1.35 | WP_015785973.1 | -
Phosphoglycolate phosphatase | 2-Phosphoglycolate + H2O → Glycolate + Phosphate | cytosol | 3.1.3.18 | WP_037308693.1 or WP_037310378.1 | -
Glycolate oxidase | Glycolate + Ubiquinone-8 → Glyoxylate + Ubiquinol-8 | cytosol | - | WP_015788084.1 or (WP_012795746.1 and WP_037310510.1) or (WP_012795745.1 and WP_012795746.1 and WP_037310510.1) | -
Glycolate oxidase | Glycolate + Menaquinone 8 → Glyoxylate + Menaquinol 8 | cytosol | - | WP_015788084.1 or (WP_012795746.1 and WP_037310510.1) or (WP_012795745.1 and WP_012795746.1 and WP_037310510.1) | -
Glycolate oxidase | 2-Demethylmenaquinone 8 + Glycolate → 2-Demethylmenaquinol 8 + Glyoxylate | cytosol | - | WP_015788084.1 or (WP_012795746.1 and WP_037310510.1) or (WP_012795745.1 and WP_012795746.1 and WP_037310510.1) | -
Phosphomannomutase | D-Mannose 1-phosphate ⇌ D-Mannose 6-phosphate | cytosol | 5.4.2.8 | WP_012795951.1 or WP_012796062.1 or WP_015787389.1 | -
Mannose 6-phosphate phosphatase | H2O + D-Mannose 6-phosphate → D-Mannose + Phosphate | cytosol | - | WP_015786855.1 | -
Hexokinase (D-mannose:ATP) | ATP + D-Mannose → ADP + H+ + D-Mannose 6-phosphate | cytosol | 2.7.1.7 | - | -
UDPglucose 4-epimerase | UDPglucose ⇌ UDPgalactose | cytosol | 5.1.3.2 | WP_012795678.1 or WP_012795792.1 or WP_012796533.1 or WP_015786690.1 or WP_015787664.1 or WP_041322897.1 | -
Uridine hydrolase | H2O + Uridine → D-Ribose + Uracil | cytosol | 3.2.2.3 | WP_015787133.1 | -
3-methyl-2-oxopentanoate dehydrogenase (ferredoxin) | (S)-3-Methyl-2-oxopentanoate + CoA + Ferredoxin (oxidized form 4:2) ⇌ CO2 + H+ + 2-Methylbutanoyl-CoA + Ferredoxin (reduced form 4:2) | cytosol | - | - | -
Xylose isomerase | D-Xylose ⇌ D-Xylulose | cytosol | 5.3.1.5 | WP_015786590.1 | -
Xylulokinase | ATP + D-Xylulose → ADP + H+ + D-Xylulose 5-phosphate | cytosol | 2.7.1.17 | WP_012795962.1 or WP_015785692.1 or WP_015787494.1 or WP_015787575.1 | -

Genes: WP_012796078.1, WP_015786140.1, WP_012795708.1, WP_015787864.1, WP_015787133.1, WP_015787638.1, WP_041323827.1, WP_012796347.1, WP_015786437.1, WP_081435286.1, WP_012796053.1, WP_015788055.1, WP_015788098.1, WP_012796215.1, WP_012795619.1, WP_012795849.1, WP_012795863.1, WP_015787414.1, WP_015787964.1, WP_015788038.1, WP_015787216.1, WP_015787235.1, WP_015788205.1, WP_041322513.1, WP_012796054.1, WP_041322834.1, WP_015786014.1, WP_015786008.1, WP_037312328.1, WP_015785787.1, WP_015788084.1, WP_012795746.1, WP_037310510.1, WP_012795745.1, WP_012796077.1, WP_015786725.1, WP_012796208.1, WP_015785973.1, WP_041323046.1, WP_012796367.1, WP_015785659.1, WP_015785882.1, WP_081435337.1, WP_015787123.1, WP_015786035.1, WP_015787304.1, WP_015786350.1, WP_015787147.1, WP_015787386.1, WP_012796216.1, WP_015786702.1, WP_015786680.1, WP_037307963.1, WP_015786763.1, WP_012796067.1, WP_012796068.1, WP_015786855.1, WP_015786954.1, WP_015785662.1, WP_081435248.1, WP_015786950.1, WP_015786952.1, WP_015786953.1, WP_041322873.1, WP_081435299.1, WP_015786957.1, WP_037308693.1, WP_037310378.1, WP_015787374.1, WP_015787490.1, WP_012795951.1, WP_012796062.1, WP_015787389.1, WP_015786138.1, WP_015788087.1, WP_037310183.1, WP_015787776.1, WP_012795678.1, WP_012795792.1, WP_012796533.1, WP_015786690.1, WP_015787664.1, WP_041322897.1, WP_015786590.1, WP_012795962.1, WP_015785692.1, WP_015787494.1, WP_015787575.1

Subsystem: Alternate Carbon Metabolism